A KEGG organism pathway
Organism: Qipengyuania xiapuensis (Prokaryotes > Bacteria > Alphaproteobacteria > Qipengyuania)
Genes are placed on KEGG's reference pathway by orthology. The organism may not use every step.
Only part of this genome's gene assignments is listed here.

Genes
  xth (K3162_07030): exodeoxyribonuclease III [K01142; EC 3.1.11.2]
  xth (K3162_08355): exodeoxyribonuclease III [K01142; EC 3.1.11.2]
  ligA (K3162_00620): DNA ligase (NAD+) [K01972; EC 6.5.1.2]
  polA (K3162_09580): DNA polymerase I [K02335; EC 2.7.7.7]
  K3162_07625: uracil-DNA glycosylase [K03648; EC 3.2.2.27]
  recJ (K3162_00010): single-stranded-DNA-specific exonuclease [K07462; EC 3.1.-.-]
  mutM (K3162_06860): formamidopyrimidine-DNA glycosylase [K10563; EC 3.2.2.23, 4.2.99.18]

The pathway described above: Base excision repair - Qipengyuania xiapuensis
KEGG pathway qxi03410
Class: Genetic Information Processing > Replication and repair

Base excision repair (BER) is the predominant DNA damage repair pathway for the processing of small base lesions, derived from oxidation and alkylation damages. BER is normally defined as DNA repair initiated by lesion-specific DNA glycosylases and completed by either of the two sub-pathways: short-patch BER where only one nucleotide is replaced and long-patch BER where 2-13 nucleotides are replaced. Each sub-pathway of BER relies on the formation of protein complexes that assemble at the site of the DNA lesion and facilitate repair in a coordinated fashion. This process of complex formation appears to provide an increase in specificity and efficiency to the BER pathway, thereby facilitating the maintenance of genome integrity by preventing the accumulation of highly toxic repair intermediates.
